Organism: Pythium oligandrum. Proteins placed by automatic annotation (unreviewed entries).

Sub-pathway: N-acetyl-alpha-D-glucosamine 1-phosphate from alpha-D-glucosamine 6-phosphate (route I)
Step 2 of 2: phosphoacetylglucosamine mutase (EC 5.4.2.3). Genes: Poli38472_013394 (A0A8K1C7X8)
  N-acetyl-alpha-D-glucosamine 1-phosphate = N-acetyl-D-glucosamine 6-phosphate [RHEA:23804]

Not placed at a step:
Other members. Genes: Poli38472_009301 (A0A8K1CL94), Poli38472_005847 (A0A8K1CRR6), Poli38472_005848 (A0A8K1CRT9), Poli38472_005857 (A0A8K1CSF2), Poli38472_005856 (A0A8K1CT06), Poli38472_005846 (A0A8K1CU93), Poli38472_005853 (A0A8K1FLL7), Poli38472_005854 (A0A8K1FML8), Poli38472_005855 (A0A8K1FQW8)

Pathway: UDP-N-acetyl-alpha-D-glucosamine biosynthesis (nucleotide-sugar biosynthesis) in Pythium oligandrum.
